Organism: Mus musculus (translated from human by orthology)

Regulation collected from pathway and interaction resources:
Ctcf (Transcriptional repressor CTCF) regulates transcription of [this gene product] [PAZAR, ReMap, DoRothEA confidence B; PMID 20219941]
E2f1 (Transcription factor E2F1) regulates transcription of [this gene product] [ENCODE-proximal, HOCOMOCO, PAZAR, ReMap, DoRothEA confidence B; PMID 21310950]
Smarca4 (SWI/SNF-related matrix-associated actin-dependent regulator of chromatin subfamily A member 4) regulates transcription of [this gene product] [PAZAR; PMID 19505939]
Binding partners, no direction known: Acap2 [HINT, IntAct; PMID 33961781, 35271311]; Eif6 [HPRD, SPIKE; PMID 16169070]; Slc35g2 [HPRD, SPIKE; PMID 16169070, 17145710]

Target: Acap3
Identifier: Q6NXL5